A KEGG organism pathway
Organism: Streptomyces auratus (Prokaryotes > Bacteria > Actinomycetota > Streptomyces)
Genes are placed on KEGG's reference pathway by orthology. The organism may not use every step.

[Reactions]
  Dimethylallyl diphosphate + Isopentenyl diphosphate <=> Diphosphate + Geranyl diphosphate (R01658, EC 2.5.1.1). Catalysed by geranylgeranyl diphosphate synthase, type I: SU9_029410.
  Geranyl diphosphate + Isopentenyl diphosphate <=> Diphosphate + trans,trans-Farnesyl diphosphate (R02003, EC 2.5.1.10). Catalysed by geranylgeranyl diphosphate synthase, type I: SU9_029410.
  trans,trans-Farnesyl diphosphate + Isopentenyl diphosphate <=> Diphosphate + Geranylgeranyl diphosphate (R02061, EC 2.5.1.29). Catalysed by geranylgeranyl diphosphate synthase, type I: SU9_029410.
  L-Tyrosine => (2S)-3-(4-Hydroxyphenyl)-2-isocyanopropanoate. L-Tyrosine + D-Ribulose 5-phosphate <=> (2S)-3-(4-Hydroxyphenyl)-2-isocyanopropanoate + Hydroxyacetone + Formaldehyde + Orthophosphate + H2O (R12150, EC 4.1.99.24). Catalysed by L-tyrosine isonitrile synthase: SU9_002815.

Name of this pathway: Biosynthesis of various other secondary metabolites - Streptomyces auratus
KEGG pathway sauh00997
Class: Metabolism > Biosynthesis of other secondary metabolites
